Pathway: Benzoate degradation - Paracoccus mutanolyticus
KEGG pathway pmut00362
Organism: Paracoccus mutanolyticus (Prokaryotes > Bacteria > Alphaproteobacteria > Paracoccus)
Genes are placed on KEGG's reference pathway by orthology. The organism may not use every step.
Only part of this genome's gene assignments is listed here.
Class: Metabolism > Xenobiotics biodegradation and metabolism

## Reactions
- 2-Carboxy-2,5-dihydro-5-oxofuran-2-acetate <=> 2-Oxo-2,3-dihydrofuran-5-acetate. 2-Carboxy-2,5-dihydro-5-oxofuran-2-acetate <=> 2-Oxo-2,3-dihydrofuran-5-acetate + CO2 (R03470, EC 4.1.1.44). Catalysed by 4-carboxymuconolactone decarboxylase: DPM13_14250.
- 3-Hydroxypimeloyl-CoA => 3-Oxopimeloyl-CoA. 3-Hydroxypimeloyl-CoA + NAD+ <=> 3-Oxopimeloyl-CoA + NADH + H+ (R05305, EC 1.1.1.35). Catalysed by 3-hydroxyacyl-CoA dehydrogenase / enoyl-CoA hydratase / 3-hydroxybutyryl-CoA epimerase: DPM13_02815.
- Crotonoyl-CoA => (S)-3-Hydroxybutanoyl-CoA. (S)-3-Hydroxybutanoyl-CoA <=> Crotonoyl-CoA + H2O (R03026, EC 4.2.1.17). Catalysed by 3-hydroxyacyl-CoA dehydrogenase / enoyl-CoA hydratase / 3-hydroxybutyryl-CoA epimerase: DPM13_02815.
- (S)-3-Hydroxybutanoyl-CoA => Acetoacetyl-CoA. (S)-3-Hydroxybutanoyl-CoA + NADP+ <=> Acetoacetyl-CoA + NADPH + H+ (R01976, EC 1.1.1.157). Catalysed by 3-hydroxybutyryl-CoA dehydrogenase: DPM13_10240.
- Acetoacetyl-CoA => Acetyl-CoA. 2 Acetyl-CoA <=> CoA + Acetoacetyl-CoA (R00238, EC 2.3.1.9). Catalysed by acetyl-CoA C-acetyltransferase: DPM13_02805.
